Organism: Trichophyton interdigitale MR816. Proteins placed by automatic annotation (unreviewed entries).

Sub-pathway: GMP from XMP (L-Gln route)
Step 1 of 1: GMP synthase (glutamine-hydrolyzing) (EC 6.3.5.2). Genes: H109_06358 (A0A059J1T6)
  XMP + L-glutamine + ATP + H2O = GMP + L-glutamate + AMP + diphosphate + 2 H(+) [RHEA:11680]

Pathway: GMP biosynthesis (purine metabolism) in Trichophyton interdigitale MR816.
